Organism: Ursus americanus. Proteins placed by automatic annotation (unreviewed entries).

Member: cytochrome-c oxidase (EC 7.1.1.9). Genes: COX1 (I7A3V4)
  4 Fe(II)-[cytochrome c] + O2 + 8 H(+)(in) = 4 Fe(III)-[cytochrome c] + 2 H2O + 4 H(+)(out) [RHEA:11436]
Other members. Genes: LOC123799314 (A0A452QD97), LOC123791502 (A0A452QG37), COX6A2 (A0A452QU54), LOC123789241 (A0A452QW45), COX4I1 (A0A452QYM3), ENSUAMG00000010080.1 (A0A452R2M1), LOC123783346 (A0A452R345), ENSUAMG00000012390.1 (A0A452RA70), ENSUAMG00000013823.1 (A0A452RF15), ENSUAMG00000014070.1 (A0A452RFY5), ENSUAMG00000014079.1 (A0A452RFZ4), COX8A (A0A452RJS4), LOC123788280 (A0A452RKH0), ENSUAMG00000015834.1 (A0A452RLQ2), ENSUAMG00000018769.1 (A0A452RWY2), ENSUAMG00000021488.1 (A0A452S6L3), COX6C (A0A452S7V9), COX4I2 (A0A452SDW7), COX7B2 (A0A452SEP2), ENSUAMG00000025675.1 (A0A452SM99), ENSUAMG00000025983.1 (A0A452SND4), ENSUAMG00000026797.1 (A0A452SR93), LOC123793450 (A0A452SWE4)

Pathway: oxidative phosphorylation (energy metabolism) in Ursus americanus.
